L-arginine biosynthesis in Mumia flava

Class: Amino-acid biosynthesis. Proteins placed by automatic annotation (unreviewed entries).

Sub-pathway: N(2)-acetyl-L-ornithine from L-glutamate
Step 1 of 4: amino-acid N-acetyltransferase (EC 2.3.1.1); glutamate N-acetyltransferase (EC 2.3.1.35). Genes: argJ (CLV56_0013, A0A0B2BC69)
  L-glutamate + acetyl-CoA = N-acetyl-L-glutamate + CoA + H(+) [RHEA:24292]
  N(2)-acetyl-L-ornithine + L-glutamate = N-acetyl-L-glutamate + L-ornithine [RHEA:15349]
Step 2 of 4: acetylglutamate kinase (EC 2.7.2.8). Genes: argB (CLV56_0012, A0A0B2BBK1)
  N-acetyl-L-glutamate + ATP = N-acetyl-L-glutamyl 5-phosphate + ADP [RHEA:14629]
Step 3 of 4: N-acetyl-gamma-glutamyl-phosphate reductase (EC 1.2.1.38). Genes: argC (CLV56_0014, A0A2M9BCY9)
  N-acetyl-L-glutamate 5-semialdehyde + phosphate + NADP(+) = N-acetyl-L-glutamyl 5-phosphate + NADPH + H(+) [RHEA:21588]
Step 4 of 4: acetylornithine transaminase (EC 2.6.1.11). Genes: argD (CLV56_0011, A0A2M9BD09)
  N(2)-acetyl-L-ornithine + 2-oxoglutarate = N-acetyl-L-glutamate 5-semialdehyde + L-glutamate [RHEA:18049]

Sub-pathway: carbamoyl phosphate from bicarbonate
Step 1 of 1: carbamoyl-phosphate synthase (glutamine-hydrolyzing) (EC 6.3.5.5). Genes: carA (CLV56_0049, A0A0B2B6R9)
  hydrogencarbonate + L-glutamine + 2 ATP + H2O = carbamoyl phosphate + L-glutamate + 2 ADP + phosphate + 2 H(+) [RHEA:18633]
  L-glutamine + H2O = L-glutamate + NH4(+) [RHEA:15889]
Step 1 of 1: carbamoyl-phosphate synthase (glutamine-hydrolyzing) (EC 6.3.5.5); carbamoyl-phosphate synthase (ammonia) (EC 6.3.4.16). Genes: carB (CLV56_0048, A0A0B2BBC5)
  hydrogencarbonate + L-glutamine + 2 ATP + H2O = carbamoyl phosphate + L-glutamate + 2 ADP + phosphate + 2 H(+) [RHEA:18633]
  hydrogencarbonate + NH4(+) + 2 ATP = carbamoyl phosphate + 2 ADP + phosphate + 2 H(+) [RHEA:18029]

Sub-pathway: L-arginine from L-ornithine and carbamoyl phosphate
Step 2 of 3: argininosuccinate synthase (EC 6.3.4.5). Genes: argG (CLV56_0008, A0A0B2BBA5)
  L-citrulline + L-aspartate + ATP = 2-(N(omega)-L-arginino)succinate + AMP + diphosphate + H(+) [RHEA:10932]
Step 3 of 3: argininosuccinate lyase (EC 4.3.2.1). Genes: argH (CLV56_0007, A0A0B2BC67)
  2-(N(omega)-L-arginino)succinate = fumarate + L-arginine [RHEA:24020]

Not placed at a step:
Other members. Genes: argR (CLV56_0009, A0A0B2B6P9)
